# Integrated stress response (ISR) signaling pathway - Cellulomonas gilvus
KEGG pathway cga04156
Organism: Cellulomonas gilvus (Prokaryotes > Bacteria > Actinomycetota > Cellulomonas)
Derived from the reference map by orthology, which does not show that the pathway is active here.
Only part of this genome's gene assignments is listed here.
Class: Cellular Processes > Cell growth and death

## Genes
Celgi_2939: chaperone protein DnaK [K04043]
Celgi_0425: chaperonin GroEL [K04077; EC 5.6.1.7]
